ATP biosynthesis

Organism: Micromonas pusilla CCMP1545
Source: MpusillaCyc enzyme list, placed on PMN pathways by enzyme name (computationally predicted pathway/genome database)

Steps:
1. ADP [in] + phosphate [in] + 4 H+ [out] <=> ATP [in] + H2O [in] + 3 H+ [in] (EC 7.1.2.2; ATPSYN-RXN; location: inner membrane (sensu Gram-negative Bacteria))
   enzyme: ATP synthase, encoded by FGENESH3_KG.2_393_ISOTIG00729, MICPUC2.E_GW1.2.534.1, MICPUC2.EUGENE.0000030754, MICPUC2.EUGENE.0000040699, MICPUC2.PG.C_120039, MICPUC2.PM.C_SCAFFOLD_1000095, MICPUC2.EUGENE.0000080369, E_GW1.10.613.1, MICPUC2.GENEWISE1PLUS.C_120347, MICPUC2.EUGENE.0000040729, MICPUC2.PG.C_30169, MICPUC2.EUGENE.0000030114, MICPUC2.GW1.3.950.1, MICPUC2.EUGENE.0000030241

Genes (14): FGENESH3_KG.2_393_ISOTIG00729, MICPUC2.E_GW1.2.534.1, MICPUC2.EUGENE.0000030754, MICPUC2.EUGENE.0000040699, MICPUC2.PG.C_120039, MICPUC2.PM.C_SCAFFOLD_1000095, MICPUC2.EUGENE.0000080369, E_GW1.10.613.1, MICPUC2.GENEWISE1PLUS.C_120347, MICPUC2.EUGENE.0000040729, MICPUC2.PG.C_30169, MICPUC2.EUGENE.0000030114, MICPUC2.GW1.3.950.1, MICPUC2.EUGENE.0000030241

Identifier: PWY-7980
Pathway class: Generation of Precursor Metabolites and Energy
Linked pathways: ATP -> adenosine deoxyribonucleotides de novo biosynthesis II; ADP -> adenosine ribonucleotides de novo biosynthesis
Evidence in the reference record: experimental
